Organism: Methanocaldococcus vulcanius M7. Proteins placed by automatic annotation (unreviewed entries).

Sub-pathway: L-ornithine and N-acetyl-L-glutamate from L-glutamate and N(2)-acetyl-L-ornithine (cyclic)
Step 1 of 1: glutamate N-acetyltransferase (EC 2.3.1.35). Genes: argJ (Metvu_1640, C9RDW4)
  N(2)-acetyl-L-ornithine + L-glutamate = N-acetyl-L-glutamate + L-ornithine [RHEA:15349]

Sub-pathway: N(2)-acetyl-L-ornithine from L-glutamate
Step 2 of 4: acetylglutamate kinase (EC 2.7.2.8). Genes: argB (Metvu_0053, C9REC1)
  N-acetyl-L-glutamate + ATP = N-acetyl-L-glutamyl 5-phosphate + ADP [RHEA:14629]
Step 3 of 4: N-acetyl-gamma-glutamyl-phosphate reductase (EC 1.2.1.38). Genes: argC (Metvu_0664, C9RG21)
  N-acetyl-L-glutamate 5-semialdehyde + phosphate + NADP(+) = N-acetyl-L-glutamyl 5-phosphate + NADPH + H(+) [RHEA:21588]
Step 4 of 4: acetylornithine transaminase (EC 2.6.1.11). Genes: argD (Metvu_0635, C9RFZ2)
  N(2)-acetyl-L-ornithine + 2-oxoglutarate = N-acetyl-L-glutamate 5-semialdehyde + L-glutamate [RHEA:18049]

Sub-pathway: carbamoyl phosphate from bicarbonate
Step 1 of 1: carbamoyl-phosphate synthase (ammonia) (EC 6.3.4.16). Genes: Metvu_1345 (C9RHZ6), Metvu_1349 (C9RI00)
  hydrogencarbonate + NH4(+) + 2 ATP = carbamoyl phosphate + 2 ADP + phosphate + 2 H(+) [RHEA:18029]
Step 1 of 1: carbamoyl-phosphate synthase (glutamine-hydrolyzing) (EC 6.3.5.5). Genes: carA (Metvu_1426, C9RI77)
  hydrogencarbonate + L-glutamine + 2 ATP + H2O = carbamoyl phosphate + L-glutamate + 2 ADP + phosphate + 2 H(+) [RHEA:18633]
  L-glutamine + H2O = L-glutamate + NH4(+) [RHEA:15889]

Sub-pathway: L-arginine from L-ornithine and carbamoyl phosphate
Step 2 of 3: argininosuccinate synthase (EC 6.3.4.5). Genes: argG (Metvu_1057, C9RH63)
  L-citrulline + L-aspartate + ATP = 2-(N(omega)-L-arginino)succinate + AMP + diphosphate + H(+) [RHEA:10932]
Step 3 of 3: argininosuccinate lyase (EC 4.3.2.1). Genes: argH (Metvu_0017, C9RE88)
  2-(N(omega)-L-arginino)succinate = fumarate + L-arginine [RHEA:24020]

Pathway: L-arginine biosynthesis (amino-acid biosynthesis) in Methanocaldococcus vulcanius M7.
